# TGF-beta signaling pathway - Crassostrea virginica (eastern oyster)
KEGG pathway cvn04350
Organism: Crassostrea virginica (eastern oyster) (Eukaryotes > Animals > other Protostomes > Mollusks)
Derived from the reference map by orthology, which does not show that the pathway is active here.
Class: Environmental Information Processing > Signal transduction

The transforming growth factor-beta (TGF-beta) family members, which include TGF-betas, activins and bone morphogenetic proteins (BMPs), are structurally related secreted cytokines found in species ranging from worms and insects to mammals. A wide spectrum of cellular functions such as proliferation, apoptosis, differentiation and migration are regulated by TGF-beta family members. TGF-beta family member binds to the Type II receptor and recruits Type I, whereby Type II receptor phosphorylates and activates Type I. The Type I receptor, in turn, phosphorylates receptor-activated Smads ( R-Smads: Smad1, Smad2, Smad3, Smad5, and Smad8). Once phosphorylated, R-Smads associate with the co-mediator Smad, Smad4, and the heteromeric complex then translocates into the nucleus. In the nucleus, Smad complexes activate specific genes through cooperative interactions with other DNA-binding and coactivator (or co-repressor) proteins.

## Interactions and regulation (reference wiring, genes placed by orthology)
111130759 [BMP2] activates 111120677 [BMPR1B]/111125014 [ACVR1].
111120677 [BMPR1B]/111125014 [ACVR1] activates 111125017 [SMAD5]/111125137 [SMAD5] by phosphorylation.
111120677 [BMPR1B]/111125014 [ACVR1] binds 111126321 [ACVR2A]/111128797 [ACVR2A].
Fe3+ activates 111136674 [TFRC].
111129083 [RGMA]/111129173 [RGMA] binds 111120677 [BMPR1B]/111125014 [ACVR1].
111125017 [SMAD5]/111125137 [SMAD5] activates 111117024 [SMAD4].
111132884 [CHRD] inhibits 111130759 [BMP2].
111117917 [NOG]/111122202 [NOG] inhibits 111130759 [BMP2].
111112989 [BAMBI] inhibits 111120677 [BMPR1B]/111125014 [ACVR1].
The complex of 111117024 [SMAD4] + 111125017 [SMAD5]/111125137 [SMAD5] induces expression of 111121541 [ID2]/111121660 [ID2].
111135362 [ERK] inhibits 111125017 [SMAD5]/111125137 [SMAD5] and 111112841 [SMAD3]/111112940 [SMAD3].
111112841 [SMAD3]/111112940 [SMAD3] activates 111117024 [SMAD4].
111103348 [TMEM53]/111120010 [TMEM53]/111128603 [TMEM53] inhibits 111125017 [SMAD5]/111125137 [SMAD5].
111108313 [LEMD3] inhibits 111125017 [SMAD5]/111125137 [SMAD5] and 111112841 [SMAD3]/111112940 [SMAD3].
111112989 [BAMBI] inhibits 111125223 [TGFBR1].
111125223 [TGFBR1] activates 111112841 [SMAD3]/111112940 [SMAD3] by phosphorylation.
111112875 [SMAD6]/111115134 [SMAD6] inhibits 111112841 [SMAD3]/111112940 [SMAD3] and 111125017 [SMAD5]/111125137 [SMAD5].
111112875 [SMAD6]/111115134 [SMAD6] binds 111118909 [SMURF].
111118909 [SMURF] inhibits 111125223 [TGFBR1].
111118964 [MADHIP] dissociates from 111112841 [SMAD3]/111112940 [SMAD3].
The complex of 111117024 [SMAD4] + 111112841 [SMAD3]/111112940 [SMAD3] activates the complex of 111135204 [TFDP1]/111135214 [TFDP1] + 111135393 [E2F4_5] + 111135434 [RBL1]/111135485 [RBL1].
The complex of 111099982 [SKP1] + 111124955 [CUL1] + 111125628 [RBX1]/111125715 [RBX1] inhibits 111112841 [SMAD3]/111112940 [SMAD3].
111133992 [SKI] binds the complex of 111119027 [HDAC1_2]/111122365 [HDAC1_2] + 111113134 [SIN3A]/111113417 [SIN3A].
The complex of 111133992 [SKI] + 111119027 [HDAC1_2]/111122365 [HDAC1_2] + 111113134 [SIN3A]/111113417 [SIN3A] inhibits 111117024 [SMAD4].
111119346 [TGIF2] inhibits 111112841 [SMAD3]/111112940 [SMAD3].
111131707 [FST] inhibits 111116019 [INHBA].
111116019 [INHBA] activates 111126321 [ACVR2A]/111128797 [ACVR2A].
111112989 [BAMBI] inhibits 111125014 [ACVR1].
111125014 [ACVR1] activates 111112841 [SMAD3]/111112940 [SMAD3] by phosphorylation.
111106049 [RHOA]/111134629 [RHOA]/111135719 [RHOA] activates 111119669 [ROCK1]/111119736 [ROCK1].
111125241 [PPP2R1]/111119270 [PPP2C]/111119993 [PPP2C] activates 111135361 [RPS6KB] by dephosphorylation.
The complex of 111117024 [SMAD4] + 111112841 [SMAD3]/111112940 [SMAD3] induces expression of 111121343 [PITX2].

## Genes
111132884: LOW QUALITY PROTEIN: chordin-like [K04657]
111117917: LOW QUALITY PROTEIN: noggin-like [K04658]
111122202: noggin-like [K04658]
111131707: follistatin-like [K04661]
111130759: bone morphogenetic protein 2-like [K21283]
111129922: ADAMTS-like protein 4 isoform X1 [K23377]
111130350: thrombospondin type-1 domain-containing protein 4-like isoform X1 [K23377]
111130563: thrombospondin type-1 domain-containing protein 4-like isoform X1 [K23377]
111116019: inhibin beta A chain-like [K04667]
111120677: bone morphogenetic protein receptor type-1B-like [K13578; EC 2.7.11.30]
111125014: activin receptor type-1-like [K04675; EC 2.7.11.30]
111126321: activin receptor type-2B-like [K04670; EC 2.7.11.30]
111128797: activin receptor type-2B-like [K04670; EC 2.7.11.30]
111136674: transferrin receptor protein 1-like [K06503]
111129083: RGM domain family member B-like isoform X1 [K23096]
111129173: RGM domain family member B-like isoform X1 [K23096]
111125223: TGF-beta receptor type-1-like [K04674; EC 2.7.11.30]
111112989: BMP and activin membrane-bound inhibitor homolog isoform X1 [K10162]
111125017: mothers against decapentaplegic homolog 5-like [K16790]
111125137: LOW QUALITY PROTEIN: mothers against decapentaplegic homolog 5-like [K16790]
111112841: mothers against decapentaplegic homolog 3-like isoform X1 [K23605]
111112940: mothers against decapentaplegic homolog 3-like isoform X1 [K23605]
111117024: mothers against decapentaplegic homolog 4-like isoform X1 [K04501]
111112875: mothers against decapentaplegic homolog 6-like [K04677]
111115134: mothers against decapentaplegic homolog 6-like [K04677]
111118909: LOW QUALITY PROTEIN: E3 ubiquitin-protein ligase SMURF2-like [K04678; EC 2.3.2.26]
111118964: zinc finger FYVE domain-containing protein 16-like isoform X1 [K04679]
111125628: E3 ubiquitin-protein ligase RBX1 [K03868; EC 2.3.2.32]
111125715: E3 ubiquitin-protein ligase RBX1 [K03868; EC 2.3.2.32]
111124955: cullin-1-like isoform X1 [K03347]
111099982: S-phase kinase-associated protein 1 [K03094]
111135362: mitogen-activated protein kinase 1-like [K04371; EC 2.7.11.24]
111103348: uncharacterized protein LOC111103348 isoform X1 [K28359]
111120010: transmembrane protein 53-like [K28359]
111128603: uncharacterized protein LOC111128603 [K28359]
111108313: inner nuclear membrane protein Man1-like [K19410]
111106049: ras-like GTP-binding protein RHO [K04513]
111134629: ras-like GTP-binding protein RHO [K04513]
111135719: ras-like GTP-binding protein rhoA [K04513]
111119669: rho-associated protein kinase 1-like isoform X1 [K04514; EC 2.7.11.39]
111119736: rho-associated protein kinase 1-like [K04514; EC 2.7.11.39]
111125241: serine/threonine-protein phosphatase 2A 65 kDa regulatory subunit A alpha isoform-like [K03456]
111119270: serine/threonine-protein phosphatase 2A catalytic subunit beta isoform [K04382; EC 3.1.3.16]
111119993: serine/threonine-protein phosphatase 2A catalytic subunit beta isoform [K04382; EC 3.1.3.16]
111135361: ribosomal protein S6 kinase beta-1-like [K04688; EC 2.7.11.1]
111121541: DNA-binding protein inhibitor ID-2-A-like [K17693]
111121660: DNA-binding protein inhibitor ID-2-A-like [K17693]
111135434: retinoblastoma-like protein 1 isoform X1 [K04681]
111135485: retinoblastoma-like protein 1 isoform X1 [K04681]
111135393: transcription factor E2F5-like isoform X1 [K04682]
111135204: transcription factor Dp-1-like isoform X1 [K04683]
111135214: transcription factor Dp-1-like isoform X1 [K04683]
111123211: LOW QUALITY PROTEIN: CREB-binding protein-like [K04498; EC 2.3.1.48]
111133992: LOW QUALITY PROTEIN: ski oncogene-like [K26503]
111113134: paired amphipathic helix protein Sin3a-like isoform X1 [K11644]
111113417: paired amphipathic helix protein Sin3a-like isoform X1 [K11644]
111119027: probable histone deacetylase 1-B isoform X1 [K06067; EC 3.5.1.98]
111122365: probable histone deacetylase 1-B isoform X1 [K06067; EC 3.5.1.98]
111119346: homeobox protein TGIF2-like [K19553]
111121343: pituitary homeobox x-like isoform X1 [K04686]
